Organism: Beta vulgaris subsp. vulgaris
Source: MapMan bin assignment (MapMan store resource 534)

Genes assigned to this bin (3):
- bv6_142650_kyxi
- bv_003470_taqq
- bv1_018860_rogk

MapMan bin: Protein homeostasis > proteolysis > metallopeptidase activities > aminopeptidase activities > M24-class aminopeptidase activities > methionyl aminopeptidase (MAP1)
Identifier: 19.4.5.6.5.2
Parent bin: Protein homeostasis > proteolysis > metallopeptidase activities > aminopeptidase activities > M24-class aminopeptidase activities
